Organism: Micromonas commoda
Source: MapMan bin assignment (PLAZA 5.0)

Cryptochrome-mediated photoperception (2):
MCO04G162, MCO15G460

Phototropin-mediated photoperception (1):
MCO08G274

PLP-mediated photoperception (1):
MCO08G274

MapMan bin: External stimuli response > light > UV-A/blue light
Identifier: 26.1.2
Parent bin: External stimuli response > light
Child terms with annotated genes: External stimuli response > light > UV-A/blue light > cryptochrome-mediated photoperception (2); External stimuli response > light > UV-A/blue light > phototropin-mediated photoperception (1); External stimuli response > light > UV-A/blue light > PLP-mediated photoperception (1)
